Ribosome 50S subunit in Nesterenkonia pannonica DSM 29786

Genome GCF_019575955.1 (Actinomycetota); 23 of 33 orthologous groups present.

- RplB, Ribosomal protein L2 (COG0090): K0H76_RS18165 (WP_258933898.1, 278 aa)
- RplI, Ribosomal protein L9 (COG0359): K0H76_RS02010 (WP_258934273.1, 149 aa)
- RplJ, Ribosomal protein L10 (COG0244): K0H76_RS18270 (WP_146340953.1, 173 aa)
- RplK, Ribosomal protein L11 (COG0080): K0H76_RS18280 (WP_258933907.1, 142 aa)
- RplM, Ribosomal protein L13 (COG0102): K0H76_RS17980 (WP_146341935.1, 147 aa)
- RplN, Ribosomal protein L14 (COG0093): K0H76_RS18130 (WP_146340975.1, 123 aa)
- RplQ, Ribosomal protein L17 (COG0203): K0H76_RS18045 (WP_258933894.1, 194 aa)
- RplS, Ribosomal protein L19 (COG0335): K0H76_RS13445 (WP_146341519.1, 132 aa)
- RplT, Ribosomal protein L20 (COG0292): K0H76_RS16165 (WP_146341204.1, 128 aa)
- RplU, Ribosomal protein L21 (COG0261): K0H76_RS11175 (WP_258933038.1, 103 aa)
- RplV, Ribosomal protein L22 (COG0091): K0H76_RS18155 (WP_258933897.1, 120 aa)
- RplW, Ribosomal protein L23 (COG0089): K0H76_RS18170 (WP_146340967.1, 102 aa)
- RplY, Ribosomal protein L25 (general stress protein Ctc) (COG1825): K0H76_RS09060 (WP_258935204.1, 213 aa)
- RpmA, Ribosomal protein L27 (COG0211): K0H76_RS11180 (WP_258935393.1, 65 aa)
- RpmB, Ribosomal protein L28 (COG0227): K0H76_RS05555 (WP_146339871.1, 78 aa)
- RpmC, Ribosomal protein L29 (COG0255): K0H76_RS18140 (WP_246836355.1, 69 aa)
- RpmD, Ribosomal protein L30/L7E (COG1841): K0H76_RS18095 (WP_258933895.1, 79 aa)
- RpmE, Ribosomal protein L31 (COG0254): K0H76_RS12965 (WP_146341579.1, 85 aa)
- RpmF, Ribosomal protein L32 (COG0333): K0H76_RS13240 (WP_146341543.1, 67 aa)
- RpmG, Ribosomal protein L33 (COG0267): K0H76_RS05560 (WP_258934754.1, 55 aa)
- RpmH, Ribosomal protein L34 (COG0230): K0H76_RS01785 (WP_146340667.1, 45 aa)
- RpmI, Ribosomal protein L35 (COG0291): K0H76_RS16160 (WP_146341205.1, 64 aa)
- RpmJ, Ribosomal protein L36 (COG0257): K0H76_RS17850 (WP_258933879.1, 40 aa), K0H76_RS18065 (WP_146340988.1, 37 aa)
Not found in this genome: RplA (COG0081), RplC (COG0087), RplD (COG0088), RplE (COG0094), RplF (COG0097), RplL (COG0222), RplO (COG0200), RplP (COG0197), RplR (COG0256), RplX (COG0198)
